D-Amino acid metabolism - Candidatus Uabimicrobium helgolandensis
KEGG pathway uhl00470
Organism: Candidatus Uabimicrobium helgolandensis (Prokaryotes > Bacteria > Planctomycetota > Uabimicrobium)
Derived from the reference map by orthology, which does not show that the pathway is active here.
Class: Metabolism > Metabolism of other amino acids

Reactions
cis-4-Hydroxy-D-proline => 1-Pyrroline-4-hydroxy-2-carboxylate. cis-4-Hydroxy-D-proline + Oxygen <=> 1-Pyrroline-4-hydroxy-2-carboxylate + Hydrogen peroxide (R04221, EC 1.4.3.3). Catalysed by D-amino-acid oxidase: UABHE_001582.
D-Ornithine => 5-Amino-2-oxopentanoic acid. D-Ornithine + H2O + Oxygen <=> 5-Amino-2-oxopentanoic acid + Ammonia + Hydrogen peroxide (R02457, EC 1.4.3.3). Catalysed by D-amino-acid oxidase: UABHE_001582.
D-Arginine => 5-Guanidino-2-oxopentanoate. D-Arginine + H2O + Oxygen <=> 5-Guanidino-2-oxopentanoate + Ammonia + Hydrogen peroxide (R02923, EC 1.4.3.3). Catalysed by D-amino-acid oxidase: UABHE_001582.
L-Arginine <=> D-Arginine (R00567, EC 5.1.1.10). Catalysed by amino-acid racemase: UABHE_002216.
L-Glutamine <=> D-Glutamine (R00579, EC 5.1.1.10). Catalysed by amino-acid racemase: UABHE_002216.
D-Glutamine => D-Glutamate. D-Glutamine + H2O <=> D-Glutamate + Ammonia (R01579, EC 3.5.1.2). Catalysed by glutaminase: glsA (UABHE_002111).
N-Acetyl-D-glutamate <=> N-Acetyl-L-glutamate (R13097, EC 5.1.1.25). Catalysed by L-Ala-D/L-Glu epimerase / N-acetyl-D-glutamate racemase: UABHE_003308.
L-Serine <=> D-Serine (R00589, EC 5.1.1.10). Catalysed by amino-acid racemase: UABHE_002216.
L-Ornithine <=> D-Ornithine (R00672, EC 5.1.1.10). Catalysed by amino-acid racemase: UABHE_002216.
L-Cysteine <=> D-Cysteine (R00903, EC 5.1.1.10). Catalysed by amino-acid racemase: UABHE_002216.
D-Proline => 1-Pyrroline-2-carboxylate. D-Proline + Oxygen <=> 1-Pyrroline-2-carboxylate + Hydrogen peroxide (R02894, EC 1.4.3.3). Catalysed by D-amino-acid oxidase: UABHE_001582.
meso-2,6-Diaminoheptanedioate => L-Lysine. meso-2,6-Diaminoheptanedioate <=> L-Lysine + CO2 (R00451, EC 4.1.1.20). Catalysed by diaminopimelate decarboxylase: UABHE_004228, lysA (UABHE_005189).
L-Lysine <=> D-Lysine (R00460, EC 5.1.1.10). Catalysed by amino-acid racemase: UABHE_002216.
